# Cationic antimicrobial peptide (CAMP) resistance - Streptomyces koyangensis
KEGG pathway sky01503
Organism: Streptomyces koyangensis (Prokaryotes > Bacteria > Actinomycetota > Streptomyces)
The steps and any description are KEGG's general ones. This genome's genes are matched to them by orthology.
Class: Human Diseases > Drug resistance: antimicrobial

Cationic antimicrobial peptides (CAMPs) play an important role in host defense against microbial infection and are key components of the innate immune response. These are found among all classes of life ranging from prokaryotes to humans. In addition to the natural peptides, thousands of synthetic variants have been produced. CAMPs weaken the integrity of the bacterial inner and outer membranes and subsequently kill bacterial cells. On the other hand, bacteria have developed a number of mechanisms against CAMPs. These resistance mechanisms include decreased affinity to CAMPs by substitution of anionic cell surface constituents with cationic molecules; biosynthesis and crosslinking of cell envelope components; external trapping mechanisms that bind or neutralize the CAMPs by direct secretion of proteins, or the release of CAMPs binding molecules from the host cell surface; membrane efflux pumps; and production of peptidases.

Genes
  D0C37_24645: N-acetylmuramoyl-L-alanine amidase [K01448; EC 3.5.1.28]
  D0C37_16335: peptidylprolyl isomerase [K03767; EC 5.2.1.8]
